Pathway: Ether lipid metabolism - Taeniopygia guttata (zebra finch)
KEGG pathway tgu00565
Organism: Taeniopygia guttata (zebra finch) (Eukaryotes > Animals > Birds > Passeriformes)
The steps and any description are KEGG's general ones. This genome's genes are matched to them by orthology.
Class: Metabolism > Lipid metabolism

## Reactions
- 1-(1-Alkenyl)-sn-glycero-3-phosphocholine => sn-Glycero-3-phosphocholine. 1-(1-Alkenyl)-sn-glycero-3-phosphocholine + H2O <=> Aldehyde + sn-Glycero-3-phosphocholine (R02745, EC 3.3.2.2). Catalysed by alkenylglycerophosphocholine hydrolase: TMEM86A (100221002).
- sn-Glycero-3-phosphoethanolamine => 1-(1-Alkenyl)-sn-glycero-3-phosphoethanolamine. 1-(1-Alkenyl)-sn-glycero-3-phosphoethanolamine + H2O <=> Aldehyde + sn-Glycero-3-phosphoethanolamine (R03415, EC 3.3.2.2). Catalysed by alkenylglycerophosphocholine hydrolase: TMEM86A.
- O-1-Alk-1-enyl-2-acyl-sn-glycero-3-phosphoethanolamine => 1-(1-Alkenyl)-sn-glycero-3-phosphoethanolamine. O-1-Alk-1-enyl-2-acyl-sn-glycero-3-phosphoethanolamine + H2O <=> 1-(1-Alkenyl)-sn-glycero-3-phosphoethanolamine + Carboxylate (R07379, EC 3.1.1.4). Catalysed by secretory phospholipase A2: 100219387, 100221364, 100222730, PLA2G1B (100224711), PLA2G12B (100225467), PLA2G12A (100226420), PLA2G10 (100226460), 101233106, PROCA1 (115497738); phospholipase B1, membrane-associated: PLB1 (100232535); cytosolic phospholipase A2: 100218133, 100219113, 100220978, PLA2G4EL2 (100221952), 100230575; calcium-independent phospholipase A2: PLA2G6 (100222459).
- 1-(1-Alkenyl)-sn-glycero-3-phosphoethanolamine => 1-(1-Alkenyl)-sn-glycerol. 1-(1-Alkenyl)-sn-glycero-3-phosphoethanolamine + H2O <=> 1-(1-Alkenyl)-sn-glycerol + Ethanolamine phosphate (R07380, EC 3.1.4.-). Catalysed by ectonucleotide pyrophosphatase/phosphodiesterase family member 6: ENPP6 (100225148).
- 1-(1-Alkenyl)-sn-glycero-3-phosphoethanolamine => 1-(1-Alkenyl)-sn-glycero-3-phosphate. 1-(1-Alkenyl)-sn-glycero-3-phosphoethanolamine + H2O <=> 1-(1-Alkenyl)-sn-glycero-3-phosphate + Ethanolamine (R07388, EC 3.1.4.39). Catalysed by ectonucleotide pyrophosphatase/phosphodiesterase family member 2: ENPP2 (100219257); lysophospholipase D: GDPD1 (100224315).
- O-1-Alk-1-enyl-2-acyl-sn-glycero-3-phosphoethanolamine <=> 1-Alkenyl-2-acylglycerol. O-1-Alk-1-enyl-2-acyl-sn-glycero-3-phosphoethanolamine + CMP <=> 1-Alkenyl-2-acylglycerol + CDP-ethanolamine (R07384, EC 2.7.8.1). Catalysed by ethanolaminephosphotransferase: SELENOI (100231914), 115493875; choline/ethanolamine phosphotransferase: CEPT1 (100219217).
- O-1-Alk-1-enyl-2-acyl-sn-glycero-3-phosphoethanolamine => 2-Acyl-1-(1-alkenyl)-sn-glycero-3-phosphate. O-1-Alk-1-enyl-2-acyl-sn-glycero-3-phosphoethanolamine + H2O <=> 2-Acyl-1-(1-alkenyl)-sn-glycero-3-phosphate + Ethanolamine (R07385, EC 3.1.4.4). Catalysed by phospholipase D1/2: PLD1 (100224050); phospholipase D3/4: PLD4 (100223919).
- 1-Alkyl-2-acetyl-sn-glycerol => 2-Acetyl-1-alkyl-sn-glycero-3-phosphocholine. CDP-choline + 1-Alkyl-2-acetyl-sn-glycerol <=> CMP + 2-Acetyl-1-alkyl-sn-glycero-3-phosphocholine (R04321, EC 2.7.8.2). Catalysed by diacylglycerol cholinephosphotransferase: CHPT1 (100219586); choline/ethanolamine phosphotransferase: CEPT1.
- 2-Acetyl-1-alkyl-sn-glycero-3-phosphocholine => 1-Organyl-2-lyso-sn-glycero-3-phosphocholine. 2-Acetyl-1-alkyl-sn-glycero-3-phosphocholine + H2O <=> 1-Organyl-2-lyso-sn-glycero-3-phosphocholine + Acetate (R04452, EC 3.1.1.47). Catalysed by platelet-activating factor acetylhydrolase: PLA2G7 (100221647); platelet-activating factor acetylhydrolase IB subunit alpha: PAFAH1B1 (100230921); platelet-activating factor acetylhydrolase IB subunit beta/gamma: PAFAH1B2 (100226297).
- 1-Organyl-2-lyso-sn-glycero-3-phosphocholine => 2-Acetyl-1-alkyl-sn-glycero-3-phosphocholine. Acetyl-CoA + 1-Organyl-2-lyso-sn-glycero-3-phosphocholine <=> CoA + 2-Acetyl-1-alkyl-sn-glycero-3-phosphocholine (R03437, EC 2.3.1.67). Catalysed by lysophosphatidylcholine acyltransferase / lyso-PAF acetyltransferase: LPCAT2 (100218938), LPCAT1 (100224379).
- 1-Organyl-2-lyso-sn-glycero-3-phosphocholine => 1-Radyl-2-acyl-sn-glycero-3-phosphocholine. Acyl-CoA + 1-Organyl-2-lyso-sn-glycero-3-phosphocholine <=> CoA + 1-Radyl-2-acyl-sn-glycero-3-phosphocholine (R03438, EC 2.3.1.23). Catalysed by lysophosphatidylcholine acyltransferase / lyso-PAF acetyltransferase: LPCAT2, LPCAT1.
- 1-Radyl-2-acyl-sn-glycero-3-phosphocholine => 1-Organyl-2-lyso-sn-glycero-3-phosphocholine. 1-Radyl-2-acyl-sn-glycero-3-phosphocholine + H2O <=> 1-Organyl-2-lyso-sn-glycero-3-phosphocholine + Carboxylate (R07387, EC 3.1.1.4). Catalysed by secretory phospholipase A2: 100219387, 100221364, 100222730, PLA2G1B, PLA2G12B, PLA2G12A, PLA2G10, 101233106, PROCA1; phospholipase B1, membrane-associated: PLB1; cytosolic phospholipase A2: 100218133, 100219113, 100220978, PLA2G4EL2, 100230575; calcium-independent phospholipase A2: PLA2G6.
- 2-Acyl-1-alkyl-sn-glycero-3-phosphate => 1-Alkyl-2-acylglycerol. 2-Acyl-1-alkyl-sn-glycero-3-phosphate + H2O <=> 1-Alkyl-2-acylglycerol + Orthophosphate (R04162, EC 3.1.3.4). Catalysed by phospholipid phosphatase: PLPP1 (100220959), PLPP3 (100227047), PLPP2 (105758944).
- 1-Alkyl-2-acylglycerol => 1-Alkyl-2-acylglycerophosphoethanolamine. CDP-ethanolamine + 1-Alkyl-2-acylglycerol <=> CMP + 1-Alkyl-2-acylglycerophosphoethanolamine (R06364, EC 2.7.8.1). Catalysed by ethanolaminephosphotransferase: SELENOI, 115493875; choline/ethanolamine phosphotransferase: CEPT1.
- 1-Alkyl-2-acylglycerophosphoethanolamine => O-1-Alk-1-enyl-2-acyl-sn-glycero-3-phosphoethanolamine. 1-Alkyl-2-acylglycerophosphoethanolamine + 2 Ferrocytochrome b5 + Oxygen + 2 H+ <=> O-1-Alk-1-enyl-2-acyl-sn-glycero-3-phosphoethanolamine + 2 Ferricytochrome b5 + 2 H2O (R04571, EC 1.14.19.77). Catalysed by plasmanylethanolamine desaturase: PEDS1 (100190093).
- 1-Alkyl-2-acylglycerol => 1-Radyl-2-acyl-sn-glycero-3-phosphocholine. 1-Alkyl-2-acylglycerol + CDP-choline <=> 1-Radyl-2-acyl-sn-glycero-3-phosphocholine + CMP (R07389, EC 2.7.8.2). Catalysed by diacylglycerol cholinephosphotransferase: CHPT1; choline/ethanolamine phosphotransferase: CEPT1.
- 1-Alkyl-2-acylglycerol => Galactosyl-1-alkyl-2-acylglycerol. 1-Alkyl-2-acylglycerol + UDP-alpha-D-galactose <=> Galactosyl-1-alkyl-2-acylglycerol + UDP (R10804, EC 2.4.1.47). Catalysed by ceramide galactosyltransferase: 100228968, UGT8 (100231902).
- Acylglycerone phosphate => O-Alkylglycerone phosphate. Acylglycerone phosphate + Long-chain alcohol <=> O-Alkylglycerone phosphate + Long-chain acid anion (R04311, EC 2.5.1.26). Catalysed by alkyldihydroxyacetonephosphate synthase: AGPS (100220704).
